A KEGG organism pathway
Organism: Halococcoides cellulosivorans (Prokaryotes > Archaea > Methanobacteriota > Halococcoides)
The steps and any description are KEGG's general ones. This genome's genes are matched to them by orthology.

Reactions:
* L-Glutamate => L-Glutamyl 5-phosphate. ATP + L-Glutamate <=> ADP + L-Glutamyl 5-phosphate (R00239, EC 2.7.2.11). Catalysed by glutamate 5-kinase: proB (HARCEL1_03315).
* L-Glutamyl 5-phosphate => L-Glutamate 5-semialdehyde. L-Glutamate 5-semialdehyde + Orthophosphate + NADP+ <=> L-Glutamyl 5-phosphate + NADPH + H+ (R03313, EC 1.2.1.41). Catalysed by glutamate-5-semialdehyde dehydrogenase: HARCEL1_11500.

Name of this pathway: Carbapenem biosynthesis - Halococcoides cellulosivorans
KEGG pathway harc00332
Class: Metabolism > Biosynthesis of other secondary metabolites
